Inositol transporters

Organism: Schizosaccharomyces pombe
Source: Reactome R-SPO-429593; GO: myo-inositol transport (GO:0015798)

Inferred computationally, by protein orthology, from the curated human pathway; names of forms and residue numbers follow that pathway's proteins.

References, PMID: 25819438

Part of: SLC-mediated transmembrane transport

Steps:

(1) HMIT co-transports myo-inositol with a proton
Equation: H+ [extracellular region] + Ins [extracellular region] → Ins [cytosol] + H+ [cytosol]
Catalyst: itr1 [plasma membrane], myo-inositol:proton symporter activity
Where:
  Ins = myo-inositol
References, PMID: 11500374

Participating genes (1): itr1